Pathway: Protein export - Kribbella soli
KEGG pathway ksl03060
Organism: Kribbella soli (Prokaryotes > Bacteria > Actinomycetota > Kribbella)
Projected from a reference pathway through KEGG orthologs, so not all of it need apply to this organism.
Class: Genetic Information Processing > Folding, sorting and degradation

The protein export is the active transport of proteins from the cytoplasm to the exterior of the cell, or to the periplasmic compartment in Gram-negative bacteria. The sec dependent pathway is the general protein export system that transports newly synthesized proteins into or across the cell membrane. The translocation channel is formed from a conserved trimeric membrane protein complex, called the Sec61/SecY complex. The twin-arginine translocation (Tat) pathway is another protein transport system that transports folded proteins in bacteria, archaea, and chloroplasts. Many Tat systems comprise three functionally different membrane proteins, TatA, TatB, and TatC, but TatA and TatE seem to have overlapping functions, with TatA having by far the more important role.

Genes
* OG809_27085: ArsA family ATPase [K01551; EC 7.3.2.7, 7.3.-.-]
* ffs (OG809_13900): signal recognition particle 4.5S RNA [K01983]
* secD (OG809_37620): preprotein translocase subunit SecD [K03072]
* secE (OG809_06490): preprotein translocase subunit SecE [K03073]
* secF (OG809_37615): preprotein translocase subunit SecF [K03074]
* secG (OG809_33060): preprotein translocase subunit SecG [K03075]
* secY (OG809_06180): preprotein translocase subunit SecY [K03076]
* lepB (OG809_39625): signal peptidase I [K03100; EC 3.4.21.89]
* lepB (OG809_39630): signal peptidase I [K03100; EC 3.4.21.89]
* lspA (OG809_27545): signal peptidase II [K03101; EC 3.4.23.36]
* ffh (OG809_39750): signal recognition particle subunit SRP54 [K03106; EC 3.6.5.4]
* ftsY (OG809_39830): fused signal recognition particle receptor [K03110]
* tatC (OG809_41780): sec-independent protein translocase protein TatC [K03118]
* yajC (OG809_37625): preprotein translocase subunit YajC [K03210]
* secD (OG809_39260): SecD/SecF fusion protein [K12257]
